A KEGG organism pathway
Organism: Salmonella enterica subsp. enterica serovar Enteritidis EC20090193 (Prokaryotes > Bacteria > Enterobacteria > Salmonella)
Genes are placed on KEGG's reference pathway by orthology. The organism may not use every step.

Reaction sequence 1
Step 1: L-Aspartate => Iminoaspartate. L-Aspartate + Oxygen <=> Iminoaspartate + Hydrogen peroxide (R00481, EC 1.4.3.16). Catalysed by L-aspartate oxidase: AU37_13015.
Step 2: Iminoaspartate => Quinolinate. Quinolinate + 2 H2O + Orthophosphate <=> Iminoaspartate + Glycerone phosphate (R04292, EC 2.5.1.72). Catalysed by quinolinate synthase: AU37_03640.
Step 3: Quinolinate => Nicotinate D-ribonucleotide. Nicotinate D-ribonucleotide + Diphosphate + CO2 <=> Quinolinate + 5-Phospho-alpha-D-ribose 1-diphosphate (R03348, EC 2.4.2.19). Catalysed by nicotinate-nucleotide pyrophosphorylase (carboxylating): AU37_00735.
Step 4: Nicotinate D-ribonucleotide <=> Deamino-NAD+. ATP + Nicotinate D-ribonucleotide <=> Diphosphate + Deamino-NAD+ (R03005, EC 2.7.7.1, 2.7.7.18). Catalysed by nicotinate-nucleotide adenylyltransferase: AU37_03140; HTH-type transcriptional regulator, transcriptional repressor of NAD biosynthesis genes: AU37_22400.
Step 5: Deamino-NAD+ => NAD+. ATP + Deamino-NAD+ + Ammonia <=> AMP + Diphosphate + NAD+ (R00189, EC 6.3.1.5). Catalysed by NAD+ synthase: nadE (AU37_08975).

Further reactions
Succinate semialdehyde => Succinate. Succinate semialdehyde + NAD+ + H2O <=> Succinate + NADH + H+ (R00713, EC 1.2.1.16, 1.2.1.24). Catalysed by succinate-semialdehyde dehydrogenase / glutarate-semialdehyde dehydrogenase: gabD (AU37_13380), AU37_22090; succinate-semialdehyde dehydrogenase: AU37_07885.
Succinate semialdehyde => Succinate. Succinate semialdehyde + NADP+ + H2O <=> Succinate + NADPH + H+ (R00714, EC 1.2.1.16, 1.2.1.79). Catalysed by succinate-semialdehyde dehydrogenase / glutarate-semialdehyde dehydrogenase: gabD, AU37_22090; succinate-semialdehyde dehydrogenase: AU37_07885.
Nicotinate D-ribonucleotide <=> Nicotinate. Nicotinate D-ribonucleotide + Diphosphate + ADP + Orthophosphate <=> Nicotinate + 5-Phospho-alpha-D-ribose 1-diphosphate + ATP + H2O + H+ (R01724, EC 6.3.4.21). Catalysed by nicotinate phosphoribosyltransferase: AU37_04695.
Nicotinate D-ribonucleotide => Nicotinate D-ribonucleoside. Nicotinate D-ribonucleotide + H2O <=> Nicotinate D-ribonucleoside + Orthophosphate (R03346, EC 3.1.3.5). Catalysed by 5'-nucleotidase: AU37_03320; 5'/3'-nucleotidase: surE (AU37_14060); 5'-nucleotidase / UDP-sugar diphosphatase: ushA (AU37_02420).
Nicotinate D-ribonucleoside <=> Nicotinate. Nicotinate D-ribonucleoside + Orthophosphate <=> Nicotinate + alpha-D-Ribose 1-phosphate + H+ (R02295, EC 2.4.2.1). Catalysed by purine-nucleoside phosphorylase: AU37_12200; purine-nucleoside phosphorylase: deoD (AU37_22370).
Deamino-NAD+ => Nicotinate D-ribonucleotide. Deamino-NAD+ + H2O <=> AMP + Nicotinate D-ribonucleotide (R03004, EC 3.6.1.22, 3.6.1.9). Catalysed by NAD+ diphosphatase: nudC (AU37_20465); nucleoside triphosphate diphosphatase: mazG (AU37_14195).
Nicotinamide => Nicotinate. Nicotinamide + H2O <=> Nicotinate + Ammonia (R01268, EC 3.5.1.19). Catalysed by nicotinamidase/pyrazinamidase: AU37_09060.
NAD+ => Nicotinamide D-ribonucleotide. NAD+ + H2O <=> AMP + Nicotinamide D-ribonucleotide (R00103, EC 3.6.1.22, 3.6.1.9). Catalysed by NAD+ diphosphatase: nudC; nucleoside triphosphate diphosphatase: mazG.
Nicotinamide D-ribonucleotide <=> NAD+. ATP + Nicotinamide D-ribonucleotide <=> Diphosphate + NAD+ (R00137, EC 2.7.7.1, 2.7.7.18). Catalysed by nicotinate-nucleotide adenylyltransferase: AU37_03140; HTH-type transcriptional regulator, transcriptional repressor of NAD biosynthesis genes: AU37_22400.
NAD+ => NADP+. ATP + NAD+ <=> ADP + NADP+ (R00104, EC 2.7.1.23). Catalysed by NAD+ kinase: ppnK (AU37_13210).
NAD+ <=> NADP+. NADPH + NAD+ <=> NADP+ + NADH (R00112, EC 1.6.1.1). Catalysed by NAD(P) transhydrogenase: AU37_20275.
NAD+ => Nicotinamide. NAD+ + Histone N6-acetyl-L-lysine + H2O <=> Nicotinamide + Histone-L-lysine + O-Acetyl-ADP-ribose + H+ (R10633, EC 2.3.1.286). Catalysed by NAD-dependent protein deacetylase/lipoamidase: AU37_09470.
NAD+ => Nicotinamide. NAD+ + Protein N6-acetyl-L-lysine + H2O <=> Nicotinamide + Protein lysine + O-Acetyl-ADP-ribose + H+ (R10634, EC 2.3.1.286). Catalysed by NAD-dependent protein deacetylase/lipoamidase: AU37_09470.
NAD+ <=> NADP+. NADPH + NAD+ + H+ <=> NADP+ + NADH + H+ (R13176, EC 7.1.1.1). Catalysed by proton-translocating NAD(P)+ transhydrogenase subunit alpha: pntA (AU37_08125); proton-translocating NAD(P)+ transhydrogenase subunit beta: pntB (AU37_08120).
Nicotinamide D-ribonucleotide => Nicotinate D-ribonucleotide. Nicotinamide D-ribonucleotide + H2O <=> Nicotinate D-ribonucleotide + Ammonia (R02322, EC 3.5.1.42). Catalysed by nicotinamide-nucleotide amidase: AU37_13580.
Nicotinamide D-ribonucleotide => Nicotinamide-beta-riboside. Nicotinamide D-ribonucleotide + H2O <=> Nicotinamide-beta-riboside + Orthophosphate (R02323, EC 3.1.3.5). Catalysed by 5'-nucleotidase: AU37_03320; 5'/3'-nucleotidase: surE; 5'-nucleotidase / UDP-sugar diphosphatase: ushA.
Nicotinamide-beta-riboside <=> Nicotinamide. Nicotinamide-beta-riboside + Orthophosphate <=> Nicotinamide + alpha-D-Ribose 1-phosphate (R02294, EC 2.4.2.1). Catalysed by purine-nucleoside phosphorylase: AU37_12200; purine-nucleoside phosphorylase: deoD.
Nicotinamide-beta-riboside => Nicotinamide D-ribonucleotide. ATP + Nicotinamide-beta-riboside <=> ADP + Nicotinamide D-ribonucleotide (R02324, EC 2.7.1.22). Catalysed by HTH-type transcriptional regulator, transcriptional repressor of NAD biosynthesis genes: AU37_22400.

Compounds on the reference map, across all species
NAD+; NADP+; Pyruvate; Succinate; L-Aspartate; Glycerone phosphate; Fumarate; Nicotinamide; Propanoate; Succinate semialdehyde; Nicotinate; 4-Aminobutanoate; Nicotinamide D-ribonucleotide; Nicotine; Deamino-NAD+; 2,3-Dimethylmaleate; 6-Hydroxynicotinate; (S)-6-Hydroxynicotine; 2,5-Dihydroxypyridine; Nicotinate D-ribonucleotide; 6-Hydroxypseudooxynicotine; Maleic acid; Maleamate; Methylitaconate; 1-Methylnicotinamide; 2-Methyleneglutarate; (R)-6-Hydroxynicotine; 2,6-Dihydroxypyridine; Nicotinamide-beta-riboside; 2,3,6-Trihydroxypyridine; (2R,3S)-2,3-Dimethylmalate; Quinolinate; 6-Oxo-1,4,5,6-tetrahydronicotinate; Nicotinurate; Iminoaspartate; Nicotinate D-ribonucleoside; N1-Methyl-2-pyridone-5-carboxamide; N1-Methyl-4-pyridone-5-carboxamide; 1-Methylpyrrolinium; 2,6-Dihydroxynicotinate; 2,6-Dihydroxypseudooxynicotine; 4-Methylaminobutyrate; 2,6-Dihydroxy-N-methylmyosmine; Blue pigment; 2-Formylglutarate; (R)-Nicotine; (S)-2-(Hydroxymethyl)glutarate; N-Formylmaleamic acid; 4-Oxo-1-(3-pyridyl)-1-butanone; 3-Succinoylpyridine; 6-Hydroxy-3-succinoylpyridine; Pseudooxynicotine; 3,3'-Bipyridine-2,2',5,5',6,6'-hexol; 5-(N-Methyl-4,5-dihydro-1H-pyrrol-2-yl)pyridin-2-ol; N-Methylmyosmine

The pathway described above: Nicotinate and nicotinamide metabolism - Salmonella enterica subsp. enterica serovar Enteritidis EC20090193
KEGG pathway seno00760
Class: Metabolism > Metabolism of cofactors and vitamins

Modules complete in this genome
NAD biosynthesis, aspartate => quinolinate => NAD (M00115)

Related pathways
Citrate cycle (TCA cycle); Alanine, aspartate and glutamate metabolism; Tryptophan metabolism; Pyruvate metabolism; C5-Branched dibasic acid metabolism
